EMBL GEMs Mastigocoleus testarum BC008, a genome-scale metabolic model of Mastigocoleus testarum BC008: subsystems with one or two reactions
The model file names no subsystems; reactions are grouped by the subsystem or pathway that their identifiers have in BiGG, VMH, KEGG or MetaCyc, so a group may be only a fragment of its pathway.

PHAs Metabolism
- (R)-3-Hydroxyhexanoyl-[acyl-carrier protein] + Coenzyme A <=> Acyl carrier protein + (R)-Hydroxyhexanoyl-CoA in the cytosol. 3 Hydroxyacyl ACPCoA Transacylase, no gene assigned.
- 3-Oxohexanoyl-CoA + H+ + Nicotinamide adenine dinucleotide phosphate - reduced <=> Nicotinamide adenine dinucleotide phosphate + (R)-Hydroxyhexanoyl-CoA in the cytosol. 3R  3 Hydroxyacyl CoANADP oxidoreductase (EC 1.1.1.36), encoded by WP_036267468.1.

Fatty Acid Degradation
- Crotonoyl-CoA + H+ + Nicotinamide adenine dinucleotide - reduced => Butanoyl-CoA + Nicotinamide adenine dinucleotide in the cytosol. Acyl-CoA dehydrogenase (butanoyl-CoA) (EC 1.3.99.2), encoded by WP_027840429.1.
- ATP + Coenzyme A + Tetradecanoate (n-C14:0) => AMP + Diphosphate + Tetradecanoyl-CoA (n-C14:0CoA) in the cytosol. Fatty acid  CoA ligase  tetradecanoate, encoded by WP_027840653.1 or WP_027844989.1.

Vitamins & Cofactor Biosynthesis
- Acyl carrier protein + H2O => Apoprotein + H+ + Pantetheine 4'-phosphate in the cytosol. [acyl-carrier-protein] phosphodiesterase (EC 3.1.4.14), encoded by WP_027845379.1.

Pyruvate Met
- Acetyl phosphate + H2O => Acetate + H+ + Phosphate in the cytosol. Acylphosphatase (2) (EC 3.6.1.7), encoded by WP_027843552.1.

Nucleotides and nucleic acids
- ATP + Deoxycytidine => ADP + DCMP + H+ in the cytosol. Deoxycytidine kinase (EC 2.7.1.145, 2.7.1.213, 2.7.1.74), no gene assigned.
- 2 H2O + O2 + Urate => Allantoin + CO2 + Hydrogen peroxide in the cytosol. Uricase (EC 1.7.3.3), no gene assigned.

Nucleotide Metabolism
- AMP + Inorganic triphosphate <=> ADP + Diphosphate in the cytosol. Adenylate kinase (Inorganic triphosphate) (EC 2.7.4.3), encoded by WP_027845873.1.
- ATP + Ammonium + UTP => ADP + CTP + 2 H+ + Phosphate in the cytosol. CTP synthase  NH3 (EC 6.3.4.2), encoded by WP_027840883.1.

Thiamine metabolism
- 5-amino-1-(5-phospho-D-ribosyl)imidazole + 2 H+ => 4-Amino-5-hydroxymethyl-2-methylpyrimidine + Glycolaldehyde + Phosphate in the cytosol. 4 amino 5 hydroxymethyl 2 methylpyrimidine synthetase, encoded by WP_027840894.1.

IMP Biosynthesis
- 5-amino-1-(5-phospho-D-ribosyl)imidazole + CO2 <=> 5-amino-1-(5-phospho-D-ribosyl)imidazole-4-carboxylate + H+ in the cytosol. Phosphoribosylaminoimidazole carboxylase (EC 4.1.1.21), encoded by WP_027842770.1 and WP_027846864.1.

Glycerolipid metabolism
- D-Glyceraldehyde + H+ + Nicotinamide adenine dinucleotide phosphate - reduced => Glycerol + Nicotinamide adenine dinucleotide phosphate in the cytosol. Alcohol dehydrogenase  glycerol  NADP (EC 1.1.1.72), encoded by WP_027846065.1 or WP_082650476.1.
- D-Glyceraldehyde + H2O + Nicotinamide adenine dinucleotide => (R)-Glycerate + 2 H+ + Nicotinamide adenine dinucleotide - reduced in the cytosol. D-Glyceraldehyde dehydrogenase (EC 1.2.1.3), encoded by WP_027842131.1 or WP_027845417.1.

Redox Metabolism
- Hydrogen peroxide + Methanol => Formaldehyde + 2 H2O in the cytosol. Peroxidase (multiple substrates) (EC 1.11.1.7), encoded by WP_027842375.1.
- Formaldehyde + H2O + Nicotinamide adenine dinucleotide => Formate + 2 H+ + Nicotinamide adenine dinucleotide - reduced in the cytosol. Aldehyde dehydrogenase  formaldehyde  NAD (EC 1.2.1.46), encoded by WP_027845417.1.

Tryptophan metabolism
- H2O + Nicotinamide adenine dinucleotide + Indole 3 acetaldehyde => 2 H+ + Nicotinamide adenine dinucleotide - reduced + Indole 3 acetate in the cytosol. Aldehyde dehydrogenase (indole-3-acetaldehyde, NAD) (EC 1.2.1.3), encoded by WP_027842131.1.
- 2-Oxoglutarate + L-Tryptophan <=> L-Glutamate + Indolepyruvate in the cytosol. Tryptophan transaminase (EC 2.6.1.27), encoded by WP_027844288.1 or WP_082650750.1.

Ubiquinone Biosynthesis
- 2-Demethylmenaquinone 8 + S-Adenosyl-L-methionine + H+ => S-Adenosyl-L-homocysteine + Menaquinol 8 in the cytosol. S-adenosylmethione:2-demthylmenaquinone methyltransferase (menaquinone 8), encoded by WP_036268311.1.

Sulfur metabolism
- Adenosine 5'-phosphosulfate + Reduced thioredoxin => AMP + 2 H+ + Sulfite + Oxidized thioredoxin in the cytosol. Adenosine 5'-phosphosulfate reductase; (EC 1.8.4.10), encoded by WP_027845815.1.

Urea cycle/amino group metabolism
- L-Arginine + H2O => Ornithine + Urea in the cytosol. Arginase (EC 3.5.3.1), encoded by WP_027842249.1.

Glycine, serine and threonine metabolism
- Betaine aldehyde + H2O + Nicotinamide adenine dinucleotide => Glycine betaine + 2 H+ + Nicotinamide adenine dinucleotide - reduced in the cytosol. Betaine-aldehyde dehydrogenase (EC 1.2.1.8), encoded by WP_027843093.1.
- Nicotinamide adenine dinucleotide + Dihydrolipoyl carrier protein LarG => H+ + Nicotinamide adenine dinucleotide - reduced + Lipoyl carrier protein LarG in the cytosol. Dihydrolipoamide dehydrogenase, no gene assigned.

Alternate Carbon and Nitrogen source, Amines and Polyamines Metabolism
- Betaine aldehyde + H2O + Nicotinamide adenine dinucleotide phosphate => Glycine betaine + 2 H+ + Nicotinamide adenine dinucleotide phosphate - reduced in the cytosol. Betaine-aldehyde dehydrogenase (EC 1.2.1.8), encoded by WP_027843093.1.

cyanophycin metabolism
- 2 H2O + Cyanophycin (multi-Larginyl-poli [L--aspartic acid]) polimer (n+2) => L-Arginine + L-Aspartate + Cyanophycin (multi-Larginyl-poli [L--aspartic acid]) polimer (n) in the cytosol. Cyanophycinase, encoded by WP_027843999.1.
- L-Arginine + L-Aspartate + 2 ATP + Cyanophycin (multi-Larginyl-poli [L--aspartic acid]) polimer (n) => 2 ADP + 2 H+ + 2 Phosphate + Cyanophycin (multi-Larginyl-poli [L--aspartic acid]) polimer (n+2) in the cytosol. Cyanophycin sinthetase, encoded by WP_027843998.1.

Purine metabolism
- ATP + Deoxyadenosine => ADP + DAMP + H+ in the cytosol. Deoxyadenosine kinase (EC 2.7.1.76), no gene assigned.
- ATP + IDP => ADP + ITP in the cytosol. Nucleoside diphosphate kinase  ATPIDP (EC 2.7.4.6), encoded by WP_027843729.1.

Pyrimidine metabolism
- CTP + H+ + H2O => Ammonium + UTP in the cytosol. DCTP deaminase (EC 3.5.4.13), encoded by WP_027845871.1.
- H+ + IDP + Phosphoenolpyruvate => ITP + Pyruvate in the cytosol. Pyruvate kinase(5) (EC 2.7.1.40), encoded by WP_027842464.1.

Folate biosynthesis
- Dihydroneopterin => Glycolaldehyde + 2 Amino 4 hydroxy 6 hydroxymethyl 7 8 dihydropteridine in the cytosol. Dihydroneopterin aldolase, encoded by WP_027845575.1.

Polyprenyl Metabolism
- Farnesyl diphosphate + 7 Isopentenyl diphosphate => 7 Diphosphate + All trans Decaprenyl diphosphate in the cytosol. Decaprenyl synthase (EC 2.5.1.91), encoded by WP_027842716.1.
- Isopentenyl diphosphate + All trans Decaprenyl diphosphate => Diphosphate + Undecaprenyl diphosphate in the cytosol. Undecaprenyl-diphosphate synthase, encoded by WP_027842716.1.

Cellulose Metabolism
- 124 H2O + Celluose (n=500 repeating units, beta-1,4 glc) => 125 Cellulose (n=4 repeating units) in the extracellular space. Endoglucanase (beta-1,4 glc) (extracellular), encoded by WP_058184015.1.

Methane metabolism
- Formate + Nicotinamide adenine dinucleotide => CO2 + Nicotinamide adenine dinucleotide - reduced in the cytosol. Formate dehydrogenase (EC 1.2.1.2), encoded by WP_027846123.1 and WP_027846884.1.

Putative Transporters
- 4-Aminobutanoate [cytosol] + L-Glutamate [extracellular space] <=> L-Glutamate [cytosol] + 4-Aminobutanoate [extracellular space]. 4-aminobutyrate/glutamate antiport, no gene assigned.
- 3-(3-hydroxy-phenyl)propionate [extracellular space] + H+ [extracellular space] <=> 3-(3-hydroxy-phenyl)propionate [cytosol] + H+ [cytosol]. 3-(3-hydroxyphenyl)propionate transport via proton symport, reversible, encoded by WP_027844999.1.

DGLU transport
- H+ [extracellular space] + D-Glutamate [extracellular space] => D-Glutamate [cytosol] + H+ [cytosol]. D glutamate transport in via proton symport, no gene assigned.

Nitrite metabolism
- 2 H+ + Nicotinamide adenine dinucleotide - reduced + Hydroxylamine => H2O + Nicotinamide adenine dinucleotide + Ammonium in the cytosol. Hydroxylamine reductase (EC 1.7.99.1), encoded by WP_027842921.1.

Butanoate metabolism
- CO2 + H2O <=> H+ + Bicarbonate in the cytosol. HCO3 equilibration reaction (EC 4.2.1.1), encoded by WP_027843627.1 or WP_027843910.1 or WP_027845467.1 (can also be spontaneous).

Tyrosine metabolism
- 2-Hydroxyhepta-2-4-dienedioate <=> 2-Oxohept-3-ene-1,7-dioate in the cytosol. 2-hydroxyhepta-2,4-diene-1,7-dioate isomerase, encoded by WP_027843837.1.

Citrate cycle (TCA cycle)
- Isocitrate + Nicotinamide adenine dinucleotide <=> 2-Oxoglutarate + CO2 + Nicotinamide adenine dinucleotide - reduced in the cytosol. Isocitrate dehydrogenase (NAD) (EC 1.1.1.41), no gene assigned.

Lipids
- Acetyl-CoA + 17 H+ + 6 Malonyl-CoA + 12 Nicotinamide adenine dinucleotide phosphate - reduced => 6 CO2 + 7 Coenzyme A + 5 H2O + 12 Nicotinamide adenine dinucleotide phosphate + Tetradecanoate (n-C14:0) in the cytosol. B-ketoacyl synthetase (n-C14:0) (EC 2.3.1.41), encoded by WP_027844042.1 and WP_027846066.1.

Fatty acid elongation
- Acetyl-CoA + 20 H+ + 7 Malonyl-CoA + 14 Nicotinamide adenine dinucleotide phosphate - reduced => 7 CO2 + 8 Coenzyme A + 6 H2O + Hexadecanoate (n-C16:0) + 14 Nicotinamide adenine dinucleotide phosphate in the cytosol. B-ketoacyl synthetase (palmitate, n-C16:0) (EC 2.3.1.85), encoded by WP_027844042.1 and WP_027846066.1.

Anaplerotic Pathway
- Menaquinol 8 + 2 Pyruvate + Dihydrolipoyl carrier protein LarG <=> 2 D-Lactate + Menaquinone 8 + Lipoyl carrier protein LarG in the cytosol. Lactate dehydrogenase, no gene assigned.

Starch and sucrose metabolism
- H2O + Maltose => 2 D-Glucose in the cytosol. Alpha glucosidase (EC 3.2.1.20), encoded by WP_027844780.1.
- Maltose + Phosphate => D-Glucose + Beta D Glucose 1 phosphate in the cytosol. Maltose phosphorylase (EC 2.4.1.8), encoded by WP_058183345.1.

Terpenoid backbone biosynthesis
- 2-C-methyl-D-erythritol 2,4-cyclodiphosphate + Nicotinamide adenine dinucleotide phosphate - reduced => 1-hydroxy-2-methyl-2-(E)-butenyl 4-diphosphate + H2O + Nicotinamide adenine dinucleotide phosphate in the cytosol. 2C-methyl-D-erythritol 2,4 cyclodiphosphate dehydratase, encoded by WP_027840974.1.

Photosynthesis
- H+ + Nicotinamide adenine dinucleotide phosphate - reduced + 0.5 O2 => H2O + Nicotinamide adenine dinucleotide phosphate in the cytosol. Mehler reaction (EC 1.6.3.2), encoded by WP_027841888.1 or WP_027844469.1.
- Succinate [cytosol] + Plastoquinone [periplasm] => Fumarate [cytosol] + Plastoquinol [periplasm]. Succinate dehydrogenase (periplasm), encoded by WP_027842554.1 and WP_027846662.1.

Inositol phosphate metabolism
- D-Glucose 6-phosphate => 1D-myo-Inositol 1-phosphate in the cytosol. Myo Inositol 1 phosphate synthase (EC 5.5.1.4), encoded by WP_027845240.1 or WP_058183717.1.

1 2 Propanediol Catabolism
- Coenzyme A + Nicotinamide adenine dinucleotide + Propanal <=> H+ + Nicotinamide adenine dinucleotide - reduced + Propanoyl-CoA in the cytosol. Methylmalonate-semialdehyde dehydrogenase (propanol) (EC 1.2.1.87), encoded by WP_027846607.1.

Inositol Metabolism
- Coenzyme A + Malonate semialdehyde + Nicotinamide adenine dinucleotide => Acetyl-CoA + CO2 + Nicotinamide adenine dinucleotide - reduced in the cytosol. Methylmalonate-semialdehyde dehydrogenase (malonic semialdehyde) (EC 1.2.1.27), encoded by WP_027846607.1.

Mannitol Metabolism
- Nicotinamide adenine dinucleotide + D-Mannitol => D-Fructose + H+ + Nicotinamide adenine dinucleotide - reduced in the cytosol. Mannitol dehydrogenase (fructose) (EC 1.1.1.67), encoded by WP_027846993.1.
- Nicotinamide adenine dinucleotide + D-Mannitol <=> H+ + D-Mannose + Nicotinamide adenine dinucleotide - reduced in the cytosol. Mannitol dehydrogenase (EC 1.1.1.255), encoded by WP_027846993.1.

NAD Metabolism
- ATP + Deamino-NAD+ + L-Glutamine + H2O => AMP + L-Glutamate + H+ + Nicotinamide adenine dinucleotide + Diphosphate in the cytosol. Nicotinate-mononucleotide adenylyltransferase (EC 6.3.5.1), encoded by WP_058183542.1.

Nicotinate and nicotinamide metabolism
- H+ + Nicotinate + 5-Phospho-alpha-D-ribose 1-diphosphate => Nicotinate D-ribonucleotide + Diphosphate in the cytosol. NAPRTase (EC 2.4.2.11), encoded by WP_082650538.1.

Other
- H+ + Ammonia <=> Ammonium in the cytosol. Ammomnium proton dissociation, spontaneous (no gene).

Biomass and maintenance functions
- ATP + H2O => ADP + H+ + Phosphate in the cytosol. Nucleoside-triphosphatase (ATP) (EC 3.6.4.9), encoded by WP_027842766.1 or WP_027845285.1 or WP_027845292.1.
- ATP + H2O => ADP + H+ + Phosphate in the cytosol. ATP maintenance requirement (EC 3.6.1.15, 3.6.1.3, 3.6.1.5), spontaneous (no gene).

Nitrate Reduction Pathway
- 5 H+ + Nitrite + 2 Ferredoxin (reduced form 4:2) => H2O + 2 Ferredoxin (oxidized form 4:2) + Hydroxylamine in the cytosol. Nitrite Reductase (hydroxylamine forming), no gene assigned.

Glutathione metabolism
- ATP + 2 H2O + 5-Oxoproline => ADP + L-Glutamate + H+ + Phosphate in the cytosol. 5-Oxoproline amidohydrolase (ATP-hydrolysing) (ir) (EC 3.5.2.9), encoded by WP_027846404.1 or WP_027846406.1.

Photorespiration/Glyoxylate Degredation
- H+ + Oxalate => CO2 + Formate in the cytosol. Oxalate decarboxylase (EC 4.1.1.2), encoded by WP_027845279.1.

Gluconeogenesis
- H+ + Pyruvate + Lipoamide => CO2 + S-Acetyldihydrolipoamide in the cytosol. Pyruvate dehydrogenase (lipoamide) (EC 1.2.4.1), encoded by WP_027843055.1.
- Coenzyme A + S-Acetyldihydrolipoamide <=> Acetyl-CoA + Dihydrolipoamide in the cytosol. Pyruvate dehydrogenase (dihydrolipoamide) reversible (EC 2.3.1.12), encoded by WP_027842805.1.

TCA cycle
- Nicotinamide adenine dinucleotide + Dihydrolipoamide => H+ + Nicotinamide adenine dinucleotide - reduced + Lipoamide in the cytosol. Pyruvate dehydrogenase (dihydrolipoamide dehydrogenase) reversible (EC 1.8.1.4), encoded by WP_027846835.1 or WP_027847015.1.

Respiration
- ATP + Diphosphate => ADP + Inorganic triphosphate in the cytosol. Polyphosphate kinase, encoded by WP_027840660.1 or WP_027841451.1.
- ATP + Phosphate => ADP + Diphosphate in the cytosol. Polyphosphate kinase, encoded by WP_027840660.1.

Calvin cycle/Pentose phosphate pathway
- ATP + D-Ribulose 5-phosphate => ADP + H+ + D-Ribulose 1,5-bisphosphate in the cytosol. Phosphoribulokinase (EC 2.7.1.19), encoded by WP_027838886.1.

Vitamin B6 metabolism
- O2 + Pyridoxine => Hydrogen peroxide + Pyridoxal in the cytosol. Pyridoxine oxidase (EC 1.4.3.5), encoded by WP_027842514.1 or WP_027843734.1 or WP_027845018.1.

Pyridoxine Metabolism
- 2 Hydrogen peroxide + Pyridoxamine => 2 H2O + Ammonium + 0.5 O2 + Pyridoxal in the cytosol. Pyridoxal oxidase (EC 1.4.3.5), encoded by WP_027843734.1.

Carbon fixation
- O2 + D-Ribulose 1,5-bisphosphate => 2-Phosphoglycolate + 3-Phospho-D-glycerate + 2 H+ in the cytosol. Ribulose-bisphosphate carboxylase (EC 4.1.1.39), encoded by WP_027841978.1 and WP_027841980.1.

Pentose and glucuronate interconversions
- H+ [extracellular space] + Ribitol [extracellular space] => H+ [cytosol] + Ribitol [cytosol]. Ribitol transport in via proton symporter, no gene assigned.
- Nicotinamide adenine dinucleotide + Ribitol <=> H+ + Nicotinamide adenine dinucleotide - reduced + D-Ribulose in the cytosol. Ribitol dehydrogenase (EC 1.1.1.56), encoded by WP_036265190.1.

Nucleotides
- ATP + H+ + Sulfate => Adenosine 5'-phosphosulfate + Diphosphate in the cytosol. Sulfate adenylyltransferase (EC 2.7.7.4), encoded by WP_027844332.1 or WP_027845814.1.

Secondary transporters
- H+ [extracellular space] + D-Sorbitol [extracellular space] => H+ [cytosol] + D-Sorbitol [cytosol]. D sorbitol transport in via proton symport, no gene assigned.

Glycogen and sucrose metabolism
- D-Fructose 6-phosphate + UDPglucose => H+ + Sucrose 6-phosphate + UDP in the cytosol. Sucrose phosphate synthase (EC 2.4.1.14), encoded by WP_027843607.1.
- H2O + Sucrose 6-phosphate => Phosphate + Sucrose in the cytosol. Sucrose-phosphate phosphatase (EC 3.1.3.24), encoded by WP_036265132.1.

Sulfur Cysteine and methionine metabolism
- 8 H+ + Sulfite + 6 Reduced ferredoxin => 3 H2O + Hydrogen sulfide + 6 Oxidized ferredoxin in the cytosol. Ferredoxin-sulfite reductase (EC 1.8.7.1), encoded by WP_027845511.1.

Cofactor and Prosthetic Group Metabolism
- Hydrogen peroxide + Reduced thioredoxin => 2 H2O + Oxidized thioredoxin in the cytosol. Hydrogen peroxide reductase (thioredoxin) (EC 1.11.1.16), encoded by (WP_027844837.1 and WP_027846057.1) or (WP_027845885.1 and WP_027846057.1).

Aminosugar metabolism
- H2O + UDP-N-acetyl-D-glucosamine => N-Acetyl-D-mannosamine + H+ + UDP in the cytosol. UDP-N-acetyl-D-glucosamine 2-epimerase (Hydrolysis) (EC 5.1.3.7), encoded by WP_027844282.1.

UREA CYCLE
- 2 H+ + H2O + Urea => CO2 + 2 Ammonium in the cytosol. Urease (EC 3.5.1.5), encoded by WP_027844931.1 and WP_027846151.1 and WP_027846152.1 and WP_027846934.1 and WP_027846935.1 and WP_036265412.1 and WP_058183739.1.